DUMP biosynthesis in Aquisalinus flavus

Class: Pyrimidine metabolism. Proteins placed by automatic annotation (unreviewed entries).

Sub-pathway: dUMP from dCTP (dUTP route)
Step 2 of 2: dUTP diphosphatase (EC 3.6.1.23). Genes: dut (GCM10011342_26910, A0A8J2Y7N3)
  dUTP + H2O = dUMP + diphosphate + H(+) [RHEA:10248]
